Nucleotides and nucleic acids in Youngiibacter fragilis 232 1
Subsystem of EMBL GEMs Youngiibacter fragilis 232 1, a genome-scale metabolic model of Youngiibacter fragilis 232 1. It holds 5 reactions and 1 gene.
The model file names no subsystems; reactions are grouped by the subsystem or pathway that their identifiers have in BiGG, VMH, KEGG or MetaCyc, so a group may be only a fragment of its pathway.

1. 3  nucleotidase  3  AMP (3NUCLE1), EC 3.1.3.6
   H2O + 3'-AMP -> Adenosine + Phosphate  (cytosol)
   Genes: WP_082447784.1

2. 3  nucleotidase  3  UMP (3NUCLE2), EC 3.1.3.6
   H2O + 3'-UMP -> Phosphate + Uridine  (cytosol)
   Genes: WP_082447784.1

3. 3  nucleotidase  3  cMP (3NUCLE3), EC 3.1.3.6
   H2O + 3'-cmp -> Cytidine + Phosphate  (cytosol)
   Genes: WP_082447784.1

4. 3  nucleotidase  guanosine 3  phosphate (3NUCLE4), EC 3.1.3.6
   H2O + 3'-GMP -> Guanosine + Phosphate  (cytosol)
   Genes: WP_082447784.1

5. Uricase (URIC), EC 1.7.3.3
   2 H2O + O2 + Urate -> Allantoin + CO2 + Hydrogen peroxide  (cytosol)